EMBL GEMs Prauserella marina DSM 45268: Anaplerotic Reactions
Organism: Prauserella marina DSM 45268
7 reactions and 9 genes.
The model file names no subsystems; reactions are grouped by the subsystem or pathway that their identifiers have in BiGG, VMH, KEGG or MetaCyc, so a group may be only a fragment of its pathway.

1. Isocitrate lyase, EC 4.1.3.1
   Isocitrate => Glyoxylate + Succinate  (cytosol)
   Genes: WP_091807288.1

2. Malate synthase, EC 2.3.3.9
   Acetyl-CoA + Glyoxylate + H2O => CoA + H+ + L-Malate  (cytosol)
   Genes: WP_091799931.1 or WP_091807290.1

3. Malic enzyme (NAD), EC 1.1.1.39
   L-Malate + NAD+ => CO2 + NADH + Pyruvate  (cytosol)
   Genes: WP_091809374.1

4. Malic enzyme (NADP), EC 1.1.1.40
   L-Malate + NADP+ => CO2 + NADPH + Pyruvate  (cytosol)
   Genes: WP_091803360.1 or WP_091809374.1

5. Inorganic diphosphatase, EC 3.6.1.1
   H2O + Diphosphate => H+ + 2 Phosphate  (cytosol)
   Genes: WP_091803835.1 or WP_091809102.1 or WP_091809112.1

6. Inorganic triphosphatase, EC 3.6.1.25
   H2O + Inorganic triphosphate => H+ + Phosphate + Diphosphate  (cytosol)
   Genes: WP_091809112.1

7. Phosphoenolpyruvate carboxykinase, EC 4.1.1.49
   ATP + Oxaloacetate => ADP + CO2 + Phosphoenolpyruvate  (cytosol)
   Genes: WP_091806162.1

Genes: WP_091807288.1, WP_091799931.1, WP_091807290.1, WP_091809374.1, WP_091803360.1, WP_091803835.1, WP_091809102.1, WP_091809112.1, WP_091806162.1